Nucleocytoplasmic transport - Culex quinquefasciatus (southern house mosquito)
KEGG pathway cqu03013
Organism: Culex quinquefasciatus (southern house mosquito) (Eukaryotes > Animals > Insects > Diptera)
Derived from the reference map by orthology, which does not show that the pathway is active here.
Class: Genetic Information Processing > Translation

The exchange of molecules between the nucleus and cytoplasm is mediated through nuclear pore complexes (NPCs) embedded in the nuclear envelope. The NPC is composed of highly conserved, distinct structural modules: the inner pore ring, the cytoplasmic and nuclear rings as well as the cytoplasmic filaments and the nuclear basket. Nuclear transport receptors (e.g. importins and exportins) mediate translocation of cargos through the NPC. Cargo proteins harbouring a nuclear export signal (NES) bind to exportins and Ran-GTP to form an export complex in the nucleoplasm. Nuclear export of bulk mRNA is provided by the non-karyopherin transport proteins TAP-p15 in a Ran-GTP-independent manner. Several EJC factors are known to function in mRNA export.

Genes
CpipJ_CPIJ016573: aladin [K14320]
CpipJ_CPIJ003105: conserved hypothetical protein [K14321]
CpipJ_CPIJ014147: nucleoporin GLE1 [K18723]
CpipJ_CPIJ014148: conserved hypothetical protein [K18723]
CpipJ_CPIJ003743: DEAD-box helicase Dbp80 [K18655; EC 5.6.2.7]
CpipJ_CPIJ014085: nucleoporin-17 [K14298]
CpipJ_CPIJ002761: nuclear pore complex protein nup98 [K14297]
CpipJ_CPIJ009141: nuclear pore complex protein nup214 [K14317]
CpipJ_CPIJ011557: nucleoporin, p88 [K14318]
CpipJ_CPIJ007518: ran-binding protein [K12172; EC 2.3.2.-]
CpipJ_CPIJ005831: GTPase activating protein RanGAP1 [K14319]
CpipJ_CPIJ005149: ubiquitin-conjugating enzyme E2 i [K10577]
CpipJ_CPIJ011350: conserved hypothetical protein [K12160]
CpipJ_CPIJ003931: conserved hypothetical protein [K14303]
CpipJ_CPIJ006488: Nup75 [K14304]
CpipJ_CPIJ003296: transport protein SEC13 [K14004]
CpipJ_CPIJ003997: nuclear pore complex protein Nup107 [K14301]
CpipJ_CPIJ005948: Nup133 [K14300]
CpipJ_CPIJ005525: nucleoporin [K14299]
CpipJ_CPIJ009392: nucleoporin Nup43 [K14305]
CpipJ_CPIJ015644: nucleoporin Nup37 [K14302]
CpipJ_CPIJ002891: conserved hypothetical protein [K25129]
CpipJ_CPIJ004435: nuclear pore glycoprotein p62 [K14306]
CpipJ_CPIJ007222: conserved hypothetical protein [K14307]
CpipJ_CPIJ020306: conserved hypothetical protein [K14307]
CpipJ_CPIJ010583: nucleoporin P54 [K14308]
CpipJ_CPIJ003755: nuclear pore complex protein Nup205 [K14310]
CpipJ_CPIJ006573: conserved hypothetical protein [K14311]
CpipJ_CPIJ000513: nuclear pore complex protein Nup155 [K14312]
CpipJ_CPIJ005792: nuclear pore complex protein Nup93 [K14309]
CpipJ_CPIJ009421: nucleoporin NUP53 [K14313]
CpipJ_CPIJ005362: conserved hypothetical protein [K14315]
CpipJ_CPIJ009515: gp210 [K14314]
CpipJ_CPIJ007220: conserved hypothetical protein [K14316]
CpipJ_CPIJ010418: conserved hypothetical protein [K20724]
CpipJ_CPIJ003594: megator [K09291]
CpipJ_CPIJ000667: nucleoporin [K14295]
CpipJ_CPIJ006566: nucleoporin [K14295]
CpipJ_CPIJ006970: nucleoporin [K14295]
CpipJ_CPIJ008115: nucleoporin [K14295]
CpipJ_CPIJ008613: nucleoporin [K14295]
CpipJ_CPIJ009907: nucleoporin [K14295]
CpipJ_CPIJ010236: nucleoporin 50 [K14295]
CpipJ_CPIJ010426: nucleoporin [K14295]
CpipJ_CPIJ012737: nucleoporin 50kDa [K14295]
CpipJ_CPIJ013031: nucleoporin [K14295]
CpipJ_CPIJ014736: nucleoporin [K14295]
CpipJ_CPIJ014872: nucleoporin [K14295]
CpipJ_CPIJ015871: nucleoporin [K14295]
CpipJ_CPIJ016117: nucleoporin [K14295]
CpipJ_CPIJ016243: nucleoporin [K14295]
CpipJ_CPIJ016982: nucleoporin [K14295]
CpipJ_CPIJ017037: nucleoporin [K14295]
CpipJ_CPIJ017749: nucleoporin [K14295]
CpipJ_CPIJ017786: nucleoporin [K14295]
CpipJ_CPIJ018091: nucleoporin [K14295]
CpipJ_CPIJ018592: nucleoporin [K14295]
CpipJ_CPIJ019427: nucleoporin [K14295]
CpipJ_CPIJ019711: nucleoporin [K14295]
CpipJ_CPIJ020181: nucleoporin [K14295]
CpipJ_CPIJ007177: nucleoporin, Nup153 [K14296]
CpipJ_CPIJ006132: importin alpha [K15043]
CpipJ_CPIJ001179: importin alpha [K23583]
CpipJ_CPIJ017677: importin alpha-7 subunit [K15042]
CpipJ_CPIJ004613: importin subunit beta [K14293]
CpipJ_CPIJ000096: importin beta-2 [K18752]
CpipJ_CPIJ010425: transportin-3 [K15436]
CpipJ_CPIJ002334: importin-4 [K20221]
CpipJ_CPIJ010329: importin beta-3 [K20222]
CpipJ_CPIJ010330: importin beta-3 [K20222]
CpipJ_CPIJ002096: importin-7 [K20223]
CpipJ_CPIJ008197: Importin9 [K20224]
CpipJ_CPIJ007634: importin-11 [K25201]
CpipJ_CPIJ001782: importin [K25202]
CpipJ_CPIJ000339: conserved hypothetical protein [K13151]
CpipJ_CPIJ009366: chromosome region maintenance protein 1/exportin [K14290]
CpipJ_CPIJ011802: importin alpha re-exporter [K18423]
CpipJ_CPIJ018075: exportin [K25203]
CpipJ_CPIJ010675: chromosome region maintenance protein 5/exportin [K14289]
CpipJ_CPIJ017442: Exportin [K25204]
CpipJ_CPIJ000578: conserved hypothetical protein [K18460]
CpipJ_CPIJ008595: ran [K07936]
CpipJ_CPIJ019028: ran [K07936]
CpipJ_CPIJ000013: pre-mRNA splicing factor prp17 [K03231]
CpipJ_CPIJ003714: elongation factor 1-alpha [K03231]
CpipJ_CPIJ004331: elongation factor-1 alpha [K03231]
CpipJ_CPIJ005761: elongation factor 1-alpha [K03231]
CpipJ_CPIJ009303: elongation factor 1-alpha 1 [K03231]
CpipJ_CPIJ009557: elongation factor 1 alpha [K03231]
CpipJ_CPIJ009655: conserved hypothetical protein [K03231]
CpipJ_CPIJ014075: elongation factor 1-alpha 1 [K03231]
CpipJ_CPIJ016204: uridine cytidine kinase i [K03231]
CpipJ_CPIJ016209: uridine cytidine kinase i [K03231]
CpipJ_CPIJ019448: elongation factor 1-alpha 2 [K03231]
CpipJ_CPIJ002630: Phosphorylated adaptor for RNA export [K14291]
CpipJ_CPIJ013054: nuclear cap-binding protein subunit 1 [K12882]
CpipJ_CPIJ013057: conserved hypothetical protein [K12882]
CpipJ_CPIJ003555: nuclear cap-binding protein subunit 2 [K12883]
CpipJ_CPIJ012889: nonsense-mediated mRNA decay protein [K07562]
CpipJ_CPIJ014885: NMD protein [K07562]
CpipJ_CPIJ016604: NMD protein [K07562]
CpipJ_CPIJ007339: RNA-binding protein 8A [K12876]
CpipJ_CPIJ002949: mago nashi [K12877]
CpipJ_CPIJ003232: conserved hypothetical protein [K14323]
CpipJ_CPIJ019131: DEAD box ATP-dependent RNA helicase [K13025; EC 5.6.2.7]
CpipJ_CPIJ016843: histone deacetylase complex subunit SAP18 [K14324]
CpipJ_CPIJ019983: histone deacetylase complex subunit SAP18 [K14324]
CpipJ_CPIJ001780: conserved hypothetical protein [K14325]
CpipJ_CPIJ003278: pinn [K13114]
CpipJ_CPIJ007834: RNA and export factor binding protein [K12881]
CpipJ_CPIJ012300: nonsense-mediated mRNA decay protein 1 [K14326; EC 5.6.2.5, 5.6.2.3]
CpipJ_CPIJ009309: conserved hypothetical protein [K14327]
CpipJ_CPIJ005437: conserved hypothetical protein [K14328]
CpipJ_CPIJ001995: conserved hypothetical protein [K14284]
CpipJ_CPIJ012645: nuclear RNA export factor 2 [K14284]
CpipJ_CPIJ019405: p15-2a protein [K14285]
CpipJ_CPIJ014241: ATP-dependent RNA helicase WM6 [K12812; EC 5.6.2.7]
CpipJ_CPIJ003014: conserved hypothetical protein [K13171]
CpipJ_CPIJ006916: conserved hypothetical protein [K14294]
CpipJ_CPIJ004005: THO complex subunit 1 [K12878]
CpipJ_CPIJ019403: THO complex subunit 2 [K12879]
CpipJ_CPIJ018891: fms interacting protein [K13174]
CpipJ_CPIJ010587: WD40-repeat protein [K13175]
CpipJ_CPIJ002838: THO complex 7 [K13176]
CpipJ_CPIJ003676: THO complex subunit 3 [K12880]

Related pathways
mRNA surveillance pathway
